Ubiquinone and other terpenoid-quinone biosynthesis in uncultured Gardnerella sp.
Subsystem of 293424.21 (emmamglass/bacterialvaginosis_interactions), a genome-scale metabolic model of uncultured Gardnerella sp.. It holds 17 reactions and 18 genes.
The model file names no subsystems; reactions are grouped by the subsystem or pathway that their identifiers have in BiGG, VMH, KEGG or MetaCyc, so a group may be only a fragment of its pathway.
Gene identifiers with a prefix, such as bcib:IM45_869, appear to be sequence matches in KEGG and can belong to other species.

1. R05614, EC 2.1.1.64
   S-Adenosyl-L-methionine + 2-Octaprenyl-3-methyl-5-hydroxy-6-methoxy-1,4-benzoquinone <-> S-Adenosyl-homocysteine + Ubiquinone-8 + 3 H+  (cytosol)
   Genes: bcib:IM45_869

2. S-Adenosyl-L-Methionine:3-(All-Trans-Octaprenyl)Benzene-1,2-Diol 2-O-Methyltransferase, EC 2.1.1.222
   2-Octaprenyl-6-hydroxyphenol + S-Adenosyl-L-methionine <-> 2-Octaprenyl-6-methoxyphenol + S-Adenosyl-homocysteine + H+  (cytosol)
   Genes: bcib:IM45_869

3. S-Adenosyl-L-Methionine:3-Polyprenylcatechol 1-O-Methyltransferase;, EC 2.1.1.-, 2.1.1.222
   3-Polyprenylcatechol + S-Adenosyl-L-methionine <-> 2-Polyprenyl-6-methoxyphenol + S-Adenosyl-homocysteine + H+  (cytosol)
   Genes: bcib:IM45_869

4. R08781, EC 2.1.1.114, 2.1.1.64
   2-Polyprenyl-3-methyl-5-hydroxy-6-methoxy-1,4-benzoquinone + S-Adenosyl-L-methionine <-> Q + S-Adenosyl-homocysteine  (cytosol)
   Genes: bcib:IM45_869

5. R08774, EC 2.1.1.201
   2-Polyprenyl-6-methoxy-1,4-benzoquinone + S-Adenosyl-L-methionine <-> 2-Polyprenyl-3-methyl-6-methoxy-1,4-benzoquinone + S-Adenosyl-homocysteine + H+  (cytosol)
   Genes: lre:Lreu_1080 or lgc:A9176_02220

6. S-Adenosyl-L-Methione:Demethylmenaquinone Methyltransferase, EC 2.1.1.163
   2dmmq7 + S-Adenosyl-L-methionine <-> S-Adenosyl-homocysteine + H+ + mql7  (cytosol)
   Genes: lre:Lreu_1080 or lgc:A9176_02220

7. S-adenosyl-L-methione:demethylmenaquinol methyltransferase, EC 2.1.1.163
   Demethylmenaquinol + S-Adenosyl-L-methionine <-> S-Adenosyl-homocysteine + H+ + Menaquinol  (cytosol)
   Genes: lre:Lreu_1080 or lgc:A9176_02220

8. Nadh:Menaquinone Oxidoreductase, EC 1.6.5.2
   mql7 + NADH + H+ <-> Menaquinol + NAD  (cytosol)
   Genes: lhr:R0052_06525 or lft:FG051_05930 or hhz:NCTC10839_00486 or lgl:AO203_08005 or lkl:DKL58_02800 or vig:BKP57_15580 or lrr:N134_00945 or pek:FFJ24_024330

9. Tyrosine Transaminase, EC 2.6.1.1, 2.6.1.5, 2.6.1.57
   L-Tyrosine + 2-Oxoglutarate <-> p-hydroxyphenylpyruvate + L-Glutamate  (cytosol)
   Genes: mdv:C5Q96_00430 or tna:CTN_1319

10. rxn03397_c, EC 2.1.1.201
   2-Octaprenyl-6-methoxy-1,4-benzoquinone + S-Adenosyl-L-methionine -> 2-Octaprenyl-3-methyl-6-methoxy-1,4-benzoquinone + S-Adenosyl-homocysteine + H+  (cytosol)
   Genes: lre:Lreu_1080 or lgc:A9176_02220

11. (1R,6R)-6-hydroxy-2-succinylcyclohexa-2,4-diene-1-carboxylate hydrolyase (2-succinylbenzoate-forming), EC 4.2.1.113
   SHCHC -> H2O + Succinylbenzoate  (cytosol)
   Genes: lagl:BEN83_04850

12. O-Succinylbenzoate:CoA ligase (AMP-forming), EC 6.2.1.26
   Succinylbenzoate + ATP + CoA -> Succinylbenzoyl-CoA + PPi + AMP + H+  (cytosol)
   Genes: lor:AYI71_15580

13. Naphthoate Synthase, EC 4.1.3.36
   H+ + Succinylbenzoyl-CoA <-> H2O + 1,4-Dihydroxy-2-naphthoyl-CoA  (cytosol)
   Genes: lru:HMPREF0538_22148

14. 1,4-dihydroxy-2-naphthoyl-CoA hydrolase, EC 3.1.2.28
   1,4-Dihydroxy-2-naphthoyl-CoA + H2O -> 1-4-Dihydroxy-2-naphthoate + CoA + H+  (cytosol)
   Genes: lor:AYI71_15590

15. rxn04673, EC 2.5.1.-
   Phytyl diphosphate + 1-4-Dihydroxy-2-naphthoate -> Demethylphylloquinone + CO2 + PPi + 2 H+  (cytosol)
   Genes: lrr:N134_06025

16. rxn04674, EC 2.1.1.163
   Demethylphylloquinone + S-Adenosyl-L-methionine -> Vitamin K1 + S-Adenosyl-homocysteine + H+  (cytosol)
   Genes: lre:Lreu_1080 or lgc:A9176_02220

17. 3-(4-hydroxyphenyl)lactate hydro-lyase (4-coumarate-forming), EC 4.2.1.-
   (R)-3-(4-Hydroxyphenyl)lactate <-> H2O + 4-Coumarate  (cytosol)

Genes: lhr:R0052_06525, lft:FG051_05930, hhz:NCTC10839_00486, lgl:AO203_08005, lkl:DKL58_02800, vig:BKP57_15580, lrr:N134_00945, pek:FFJ24_024330, bcib:IM45_869, mdv:C5Q96_00430, tna:CTN_1319, lor:AYI71_15580, lre:Lreu_1080, lgc:A9176_02220, lor:AYI71_15590, lagl:BEN83_04850, lrr:N134_06025, lru:HMPREF0538_22148